Malonyl-CoA biosynthesis in Cochleicola gelatinilyticus

Class: Lipid metabolism. Proteins placed by automatic annotation (unreviewed entries).

Sub-pathway: malonyl-CoA from acetyl-CoA
Step 1 of 1: biotin carboxylase (EC 6.3.4.14). Genes: ULVI_05965 (A0A167J2X7)
  N(6)-biotinyl-L-lysyl-[protein] + hydrogencarbonate + ATP = N(6)-carboxybiotinyl-L-lysyl-[protein] + ADP + phosphate + H(+) [RHEA:13501]
Step 1 of 1: acetyl-CoA carboxytransferase (EC 2.1.3.15). Genes: accA (ULVI_14355, A0A167ELQ1), accD (ULVI_13735, A0A167F641)
  N(6)-carboxybiotinyl-L-lysyl-[protein] + acetyl-CoA = N(6)-biotinyl-L-lysyl-[protein] + malonyl-CoA [RHEA:54728]

Not placed at a step:
Other members. Genes: ULVI_01170 (A0A167KAN3)
